# autosomal dominant mutilating palmoplantar keratoderma with periorificial keratotic plaques

Organism: Mus musculus
Source: Rat Genome Database disease ontology annotations
Evidence codes: ISO sequence orthology

A mutilating palmoplantar keratoderma with periorificial keratotic plaques that has material basis in heterozygous mutation in the TRPV3 gene on chromosome 17p13.2.

Genes annotated directly (1):
- Trpv3 (transient receptor potential cation channel, subfamily V, member 3): ISO from OMIM; ISO from ClinVar PMID:22405088

Identifier: DOID:0112013
Synonyms: autosomal dominant Olmsted syndrome; mutilating palmoplantar keratoderma with periorificial keratotic plaques 1; OLMS1; Olmsted syndrome 1; PPKM1
Parent terms: is a autosomal dominant disease; is a mutilating palmoplantar keratoderma with periorificial keratotic plaques
